N-acetylneuraminate degradation in Halalkalibacter akibai JCM 9157

Class: Amino-sugar metabolism. Proteins placed by automatic annotation (unreviewed entries).

Sub-pathway: D-fructose 6-phosphate from N-acetylneuraminate
Step 5 of 5: glucosamine-6-phosphate deaminase (EC 3.5.99.6). Genes: nagB (JCM9157_2099, W4QSY6)
  alpha-D-glucosamine 6-phosphate + H2O = beta-D-fructose 6-phosphate + NH4(+) [RHEA:12172]
